One subsystem of EMBL GEMs Roseivivax halodurans JCM 10272, a genome-scale metabolic model of Roseivivax halodurans JCM 10272: 41 reactions and 34 genes.
The model file names no subsystems; reactions are grouped by the subsystem or pathway that their identifiers have in BiGG, VMH, KEGG or MetaCyc, so a group may be only a fragment of its pathway.

- N2-Acetyl-L-ornithine + H2O => Acetate + Ornithine in the cytosol. Acetylornithine deacetylase (EC 3.5.1.16), encoded by WP_037261150.1.
- Carbamoyl phosphate + Ornithine <=> L-Citrulline + H+ + Phosphate in the cytosol. Ornithine carbamoyltransferase (EC 2.1.3.3), encoded by WP_037263587.1.
- L-Aspartate + ATP + L-Citrulline => AMP + N(omega)-(L-Arginino)succinate + H+ + Diphosphate in the cytosol. Argininosuccinate synthase (EC 6.3.4.5), encoded by WP_037261242.1.
- N(omega)-(L-Arginino)succinate <=> L-Arginine + Fumarate in the cytosol. Argininosuccinate lyase (EC 4.3.2.1), encoded by WP_037259266.1.
- L-Arginine + H+ => Agmatine + CO2 in the cytosol. Arginine decarboxylase (EC 4.1.1.19), encoded by WP_037258646.1.
- Agmatine + H2O => Putrescine + Urea in the cytosol. Agmatinase (EC 3.5.3.11), encoded by WP_037262134.1.
- 2-Oxoglutarate + Putrescine => 4-Aminobutanal + L-Glutamate in the cytosol. Putrescine Transaminase (EC 2.6.1.82), no gene assigned.
- 4-Aminobutanal + H2O + NAD+ => 4-Aminobutanoate + 2 H+ + NADH in the cytosol. Aminobutyraldehyde dehydrogenase (EC 1.2.1.3), encoded by WP_037262755.1.
- 4-Aminobutanoate + 2-Oxoglutarate => L-Glutamate + Succinic semialdehyde in the cytosol. 4-aminobutyrate transaminase (EC 2.6.1.19), encoded by WP_037263589.1.
- Acetyl-CoA + L-Glutamate => N-Acetyl-L-glutamate + CoA + H+ in the cytosol. N-acetylglutamate synthase (EC 2.3.1.1), encoded by WP_037259124.1.
- N-Acetyl-L-glutamate + ATP => N-Acetyl-L-glutamyl 5-phosphate + ADP in the cytosol. Acetylglutamate kinase (EC 2.7.2.8), encoded by WP_037261085.1.
- N-Acetyl-L-glutamate 5-semialdehyde + NADP+ + Phosphate <=> N-Acetyl-L-glutamyl 5-phosphate + H+ + NADPH in the cytosol. N-acetyl-g-glutamyl-phosphate reductase (EC 1.2.1.38), no gene assigned.
- N2-Acetyl-L-ornithine + 2-Oxoglutarate <=> N-Acetyl-L-glutamate 5-semialdehyde + L-Glutamate in the cytosol. Acetylornithine transaminase (EC 2.6.1.11), encoded by WP_037263589.1.
- N-Acetyl-L-glutamate 5-semialdehyde + H2O => Acetate + L-Glutamate 5-semialdehyde in the cytosol. N-acetylornithine deacetylase, encoded by WP_037261150.1.
- L-Glutamate 5-semialdehyde => 1-Pyrroline-5-carboxylate + H+ + H2O in the cytosol. L-glutamate 5-semialdehyde dehydratase (spontaneous), spontaneous (no gene).
- 1-Pyrroline-5-carboxylate + 2 H2O + NAD+ => L-Glutamate + H+ + NADH in the cytosol. 1-pyrroline-5-carboxylate dehydrogenase (EC 1.5.1.12), encoded by WP_037261643.1.
- ATP + L-Glutamate => ADP + L-Glutamate 5-phosphate in the cytosol. Glutamate 5-kinase (EC 2.7.2.11), encoded by WP_037265957.1.
- L-Glutamate 5-phosphate + H+ + NADPH => L-Glutamate 5-semialdehyde + NADP+ + Phosphate in the cytosol. Glutamate-5-semialdehyde dehydrogenase (EC 1.2.1.41), encoded by WP_037265955.1.
- L-Glutamate + 2-keto-4-methylthiobutyrate => 2-Oxoglutarate + L-Methionine in the cytosol. 2-keto-4-methylthiobutyrate transamination (EC 2.6.1.5, 2.6.1.57), encoded by WP_037256883.1 or WP_037260410.1.
- 2-Oxoglutarate + Ornithine => L-Glutamate + L-Glutamate 5-semialdehyde in the cytosol. Ornithine transaminase (EC 2.6.1.13), encoded by WP_037263589.1.
- 2-Oxoglutarate + N2-Succinyl-L-ornithine => L-Glutamate + N2-Succinyl-L-glutamate 5-semialdehyde in the cytosol. Succinylornithine transaminase (EC 2.6.1.81), encoded by WP_037263589.1.
- H2O + NAD+ + N2-Succinyl-L-glutamate 5-semialdehyde => 2 H+ + NADH + N2-Succinyl-L-glutamate in the cytosol. Succinylglutamic semialdehyde dehydrogenase (EC 1.2.1.71), encoded by WP_037263532.1.
- H2O + N2-Succinyl-L-glutamate => L-Glutamate + Succinate in the cytosol. Succinylglutamate desuccinylase (EC 3.5.1.96), no gene assigned.
- 1-Pyrroline-5-carboxylate + 2 H+ + NADPH => NADP+ + L-Proline in the cytosol. Pyrroline-5-carboxylate reductase (EC 1.5.1.2), encoded by WP_037258487.1.
- FAD + L-Proline => 1-Pyrroline-5-carboxylate + FADH2 + H+ in the cytosol. Proline dehydrogenase (EC 1.5.99.8), encoded by WP_037261643.1.
- 1-Pyrroline-5-carboxylate + 2 H+ + NADH => NAD+ + L-Proline in the cytosol. Pyrroline-5-carboxylate reductase(nadh) (EC 1.5.99.8), encoded by WP_037258487.1.
- H+ + NADH + Succinic semialdehyde <=> Gamma-hydroxybutyrate + NAD+ in the cytosol. Gamma-hydroxybutyrate dehydrogenase (NADH) (EC 1.1.1.61), encoded by WP_037259222.1.
- H2O + NAD+ + Succinic semialdehyde => 2 H+ + NADH + Succinate in the cytosol. Succinate-semialdehyde dehydrogenase (NAD) (EC 1.2.1.24), encoded by WP_037259109.1 or WP_037259354.1 or WP_037260103.1.
- H2O + NADP+ + Succinic semialdehyde => 2 H+ + NADPH + Succinate in the cytosol. Succinate-semialdehyde dehydrogenase (NADP) (EC 1.2.1.79), encoded by WP_037259109.1 or WP_037259354.1 or WP_037260103.1 or WP_037263532.1 or WP_037263998.1.
- S-Adenosylmethioninamine + Putrescine => 5-Methylthioadenosine + H+ + Spermidine in the cytosol. Spermidine synthase (EC 2.5.1.16), encoded by WP_037265150.1.
- 5-Methylthioadenosine + Phosphate => Adenine + 5-Methylthio-5-deoxy-D-ribose 1-phosphate in the cytosol. 5  methylthioadenosine phosphorylase (EC 2.4.2.28), encoded by WP_037262315.1.
- 5-Methylthio-5-deoxy-D-ribose 1-phosphate <=> 5-Methylthio-5-deoxy-D-ribulose 1-phosphate in the cytosol. 5-methylthioribose-1-phosphate isomerase (EC 5.3.1.23), no gene assigned.
- 5-Methylthio-5-deoxy-D-ribulose 1-phosphate => H2O + 2,3-diketo-5-methylthio-1-phosphopentane in the cytosol. 5-Methylthio-5-deoxy-D-ribulose 1-phosphate dehydratase (EC 4.2.1.109), no gene assigned.
- H2O + O2 + 2,3-diketo-5-methylthio-1-phosphopentane => Formate + 2 H+ + Phosphate + 2-keto-4-methylthiobutyrate in the cytosol. 2,3-diketo-5-methylthio-1-phosphopentane degradation reaction, no gene assigned.
- L-Arginine + Succinyl-CoA => CoA + H+ + N2-Succinyl-L-arginine in the cytosol. Arginine succinyltransferase (EC 2.3.1.109), no gene assigned.
- 2 H+ + 2 H2O + N2-Succinyl-L-arginine => CO2 + 2 Ammonium + N2-Succinyl-L-ornithine in the cytosol. Succinylarginine dihydrolase (EC 3.5.3.23), encoded by WP_037263589.1.
- Ornithine => Ammonium + L-Proline in the cytosol. Ornithine cyclodeaminase (EC 4.3.1.12), encoded by WP_037257959.1 or WP_037261213.1 or WP_037263147.1.
- H+ + Ornithine => CO2 + Putrescine in the cytosol. Ornithine Decarboxylase (EC 4.1.1.17), encoded by WP_037260510.1 or WP_037262411.1.
- S-Adenosyl-L-methionine + H+ => S-Adenosylmethioninamine + CO2 in the cytosol. Adenosylmethionine decarboxylase (EC 4.1.1.50), no gene assigned.
- H2O + L-Prolinylglycine => Glycine + L-Proline in the cytosol. Aminopeptidase (pro-gly), encoded by WP_037259969.1 or WP_037262117.1 or WP_037264274.1.
- 2 ATP + L-Glutamine + H2O + Bicarbonate => 2 ADP + Carbamoyl phosphate + L-Glutamate + 2 H+ + Phosphate in the cytosol. Carbamoyl-phosphate synthase (glutamine-hydrolysing) (EC 6.3.5.5), encoded by WP_037259372.1 or WP_037262695.1 or (WP_037259372.1 and WP_037262695.1).

Genes: WP_037263589.1, WP_037262755.1, WP_037261085.1, WP_037259124.1, WP_037261150.1, WP_037262134.1, WP_037259969.1, WP_037262117.1, WP_037264274.1, WP_037258646.1, WP_037259266.1, WP_037261242.1, WP_037259372.1, WP_037262695.1, WP_037265955.1, WP_037259222.1, WP_037265957.1, WP_037262315.1, WP_037263587.1, WP_037257959.1, WP_037261213.1, WP_037263147.1, WP_037260510.1, WP_037262411.1, WP_037261643.1, WP_037258487.1, WP_037263532.1, WP_037265150.1, WP_037259109.1, WP_037259354.1, WP_037260103.1, WP_037263998.1, WP_037256883.1, WP_037260410.1

Subsystem: Arginine and proline metabolism